Organism: Secale cereale
Source: MapMan bin assignment (PLAZA 5.0)

Genes assigned to this bin (4):
GWHGASIY023739, GWHGASIY043863, GWHGASIY021972, GWHGASIY019128

MapMan bin: Cell wall organisation > pectin > modification and degradation > polygalacturonase activities > non-catalytic polygalacturonase regulator
Identifier: 21.3.5.1.4
Parent bin: Cell wall organisation > pectin > modification and degradation > polygalacturonase activities
